Mitochondrial pyruvate metabolism

Organism: Physcomitrella patens
Source: Plant Reactome R-PPA-1119351; GO: pyruvate catabolic process (GO:0042867)

Inferred computationally, by protein orthology, from the curated rice pathway; names of forms and residue numbers follow that pathway's proteins.

Part of: Generation of precursor metabolites and energy

Steps:

Step 1. pyruvate + CoA-SH + NAD+ => acetyl-CoA + CO2 + NADH + H+
PYR + CoA-SH + NAD+ → Ac-CoA + CO2 + NADH + H+
Location: mitochondrial matrix
Catalyst: PDH complex, obsolete pyruvate dehydrogenase activity
Where:
  PYR = pyruvate
  CoA-SH = coenzyme A(4-)
  Ac-CoA = acetyl-CoA(4-)
  PDH complex = complex of 12 LPD E3:FAD complex, 20 PDH E1 heterotetramer, 20 PDH E2 trimer
  LPD E3:FAD complex = complex of FAD, Homologues of LPDE3-1 (LOC_OS01G22520.1)
  Homologues of LPDE3-1 (LOC_OS01G22520.1) = any of LPDE3-1 (LOC_OS01G22520.1) (Pp3c14_26780), LPDE3-1 (LOC_OS01G22520.1) (LOC112294508)
  PDH E1 heterotetramer = complex of 2 Ghost homologue of PDHE1A, 2 Ghost homologue of PDHE1B, 2 FAD
  PDH E2 trimer = complex of 3 Ghost homologue of PDHE2
Leads on, in another pathway, to: oxaloacetate + acetyl-CoA + H2O => citrate + CoA-SH (in TCA cycle (plant))

Participating genes (2): LOC112294508, Pp3c14_26780